Acetyl-CoA biosynthesis in Mycoplasmoides gallisepticum S6

Class: Metabolic intermediate biosynthesis. Proteins placed by automatic annotation (unreviewed entries).

Sub-pathway: acetyl-CoA from acetate
Step 1 of 2: acetate kinase (EC 2.7.2.1). Genes: ackA (GCW_02760, A0A0F6CKX9)
  acetate + ATP = acetyl phosphate + ADP [RHEA:11352]
